Lysine biosynthesis in Chitinolyticbacter meiyuanensis SYBC-H1

Genome GCF_008033135.1 (Betaproteobacteria); 10 of 12 orthologous groups present.

- MetL1, Aspartate kinase (COG0527; EC 2.7.2.4): FLM21_RS16410 (WP_148716598.1, 407 aa)
  L-aspartate + ATP = 4-phospho-L-aspartate + ADP
- Asd, Aspartate-semialdehyde dehydrogenase (COG0136; EC 1.2.1.11): FLM21_RS14700 (WP_148716291.1, 318 aa), FLM21_RS19715 (WP_187360201.1, 368 aa)
  L-aspartate 4-semialdehyde + phosphate + NADP(+) = 4-phospho-L-aspartate + NADPH + H(+)
- DapA, 4-hydroxy-tetrahydrodipicolinate synthase (COG0329; EC 4.3.3.7): FLM21_RS07130 (WP_148714906.1, 291 aa)
  L-aspartate 4-semialdehyde + pyruvate = (2S,4S)-4-hydroxy-2,3,4,5-tetrahydrodipicolinate + H2O + H(+)
- DapB, 4-hydroxy-tetrahydrodipicolinate reductase (COG0289; EC 1.17.1.8): FLM21_RS14430 (WP_148716240.1, 266 aa)
  (1) (S)-2,3,4,5-tetrahydrodipicolinate + NAD(+) + H2O = (2S,4S)-4-hydroxy-2,3,4,5-tetrahydrodipicolinate + NADH + H(+). (2) (S)-2,3,4,5-tetrahydrodipicolinate + NADP(+) + H2O = (2S,4S)-4-hydroxy-2,3,4,5-tetrahydrodipicolinate + NADPH + H(+)
- DapD, Tetrahydrodipicolinate N-succinyltransferase (COG2171; EC 2.3.1.117): FLM21_RS11040 (WP_148715618.1, 272 aa)
  (S)-2,3,4,5-tetrahydrodipicolinate + succinyl-CoA + H2O = (S)-2-succinylamino-6-oxoheptanedioate + CoA
- DapF, Diaminopimelate epimerase (COG0253; EC 5.1.1.7): FLM21_RS03715 (WP_148714279.1, 276 aa)
  (2S,6S)-2,6-diaminopimelate = meso-2,6-diaminopimelate
- LysA, Diaminopimelate decarboxylase (COG0019; EC 4.1.1.20): FLM21_RS12030 (WP_148715793.1, 411 aa)
  meso-2,6-diaminopimelate + H(+) = L-lysine + CO2
- ARO8, 2-aminoadipate aminotransferase (COG1167; EC 2.6.1.39): FLM21_RS05905 (WP_148714676.1, 447 aa), FLM21_RS12185 (WP_148715821.1, 387 aa), FLM21_RS13440 (WP_148716059.1, 490 aa), FLM21_RS17990 (WP_148716900.1, 435 aa), FLM21_RS18580 (WP_148716999.1, 474 aa)
  L-2-aminoadipate + 2-oxoglutarate = 2-oxoadipate + L-glutamate
- LysX, LysW-2-aminoadipate ligase (COG0189; EC 6.3.2.43): FLM21_RS19735 (WP_148717217.1, 324 aa)
  [amino-group carrier protein]-C-terminal-L-glutamate + L-2-aminoadipate + ATP = [amino-group carrier protein]-C-terminal-N-(1,4-dicarboxybutan-1-yl)-L-glutamine + ADP + phosphate + H(+)
- Lys2b, 2-aminoadipate reductase (COG3320; EC 1.2.1.31): FLM21_RS07390 (WP_148714955.1, 1102 aa)
  (1) (S)-2-amino-6-oxohexanoate + NADP(+) + H2O = L-2-aminoadipate + NADPH + 2 H(+). (2) (S)-2-amino-6-oxohexanoate + NAD(+) + H2O = L-2-aminoadipate + NADH + 2 H(+)
Not found in this genome: AbgB (COG1473), Saccharopine reductase (COG1748)
